Proline degradation in Methylorubrum extorquens AM1

Genome GCF_000022685.1 (Alphaproteobacteria); 2 of 2 orthologous groups present.

- AdhE, Succinate-semialdehyde dehydrogenase (COG1012; EC 1.2.1.16): MEXAM1_RS17265 (WP_012753323.1, 507 aa), MEXAM1_RS21735 (WP_003601395.1, 477 aa)
  (1) succinate semialdehyde + NADP(+) + H2O = succinate + NADPH + 2 H(+). (2) succinate semialdehyde + NAD(+) + H2O = succinate + NADH + 2 H(+)
- PutA, Proline dehydrogenase (COG0506; EC 1.5.5.2): MEXAM1_RS00990 (WP_012752024.1, 990 aa)
  L-proline + a quinone = (S)-1-pyrroline-5-carboxylate + a quinol + H(+)
